Amino acid catabolism

Organism: Zoysia japonica
Source: Plant Reactome R-ZJA-5655124; GO: amino acid catabolic process (GO:0009063)

Inferred computationally, by protein orthology, from the curated rice pathway; names of forms and residue numbers follow that pathway's proteins.

Part of: Amino acid metabolism
Contains the pathways:
- Asparagine degradation I
- Glutamate degradation
- Lysine degradation I
- Lysine degradation II
- Phenylalanine degradation III
- Threonine degradation
- tyrosine degradation I
- Proline degradation
- Valine degradation
- Cysteine degradation

Participating genes (sub-pathways included) (69): Zjn_sc00002.1.g05050.1.sm.mkhc, Zjn_sc00002.1.g09010.1.sm.mkhc, Zjn_sc00002.1.g09450.1.sm.mkhc, Zjn_sc00002.1.g17400.1.sm.mkhc, Zjn_sc00003.1.g03650.1.sm.mkhc, Zjn_sc00003.1.g07440.1.sm.mkhc, Zjn_sc00004.1.g04460.1.sm.mkhc, Zjn_sc00004.1.g10060.1.sm.mkhc, Zjn_sc00004.1.g11980.1.sm.mk, Zjn_sc00005.1.g02790.1.am.mkhc, Zjn_sc00005.1.g02810.1.sm.mkhc, Zjn_sc00005.1.g05320.1.am.mk, Zjn_sc00006.1.g02170.1.am.mkhc, Zjn_sc00006.1.g05020.1.sm.mkhc, Zjn_sc00006.1.g05190.1.sm.mkhc, Zjn_sc00006.1.g05210.1.sm.mkhc, Zjn_sc00007.1.g05950.1.sm.mkhc, Zjn_sc00008.1.g02570.1.am.mkhc, Zjn_sc00010.1.g02530.1.sm.mk, Zjn_sc00010.1.g02630.1.sm.mkhc, Zjn_sc00011.1.g04950.1.sm.mkhc, Zjn_sc00011.1.g08030.1.am.mkhc, Zjn_sc00012.1.g06840.1.sm.mkhc, Zjn_sc00013.1.g02520.1.sm.mkhc, Zjn_sc00013.1.g09280.1.sm.mkhc, Zjn_sc00014.1.g02370.1.sm.mkhc, Zjn_sc00014.1.g09180.1.sm.mkhc, Zjn_sc00015.1.g03120.1.sm.mkhc, Zjn_sc00017.1.g00830.1.am.mkhc, Zjn_sc00017.1.g02920.1.sm.mkhc, Zjn_sc00018.1.g05230.1.sm.mk, Zjn_sc00018.1.g07600.1.sm.mk, Zjn_sc00023.1.g04910.1.am.mk, Zjn_sc00024.1.g00160.1.sm.mkhc, Zjn_sc00025.1.g02860.1.sm.mkhc, Zjn_sc00025.1.g04670.1.sm.mkhc, Zjn_sc00028.1.g00310.1.sm.mkhc, Zjn_sc00028.1.g00990.1.am.mkhc, Zjn_sc00037.1.g01820.1.cf.mkhc, Zjn_sc00037.1.g03470.1.sm.mkhc, Zjn_sc00037.1.g03750.1.am.mkhc, Zjn_sc00039.1.g01990.1.sm.mkhc, Zjn_sc00044.1.g05360.1.am.mk, Zjn_sc00045.1.g03060.1.am.mkhc, Zjn_sc00045.1.g03350.1.sm.mkhc, Zjn_sc00053.1.g01570.1.sm.mkhc, Zjn_sc00053.1.g01670.1.sm.mkhc, Zjn_sc00056.1.g04180.1.sm.mkhc, Zjn_sc00058.1.g01530.1.sm.mkhc, Zjn_sc00066.1.g02550.1.am.mkhc, Zjn_sc00088.1.g01650.1.sm.mkhc, Zjn_sc00090.1.g00510.1.sm.mkhc, Zjn_sc00090.1.g00690.1.am.mkhc, Zjn_sc00090.1.g00710.1.sm.mk, Zjn_sc00092.1.g00350.1.sm.mkhc, Zjn_sc00097.1.g00360.1.am.mkhc, Zjn_sc00099.1.g00540.1.sm.mkhc, Zjn_sc00102.1.g00430.1.sm.mkhc, Zjn_sc00102.1.g00500.1.sm.mkhc, Zjn_sc00102.1.g00580.1.am.mkhc, Zjn_sc00105.1.g01510.1.sm.mkhc, Zjn_sc00106.1.g01520.1.sm.mkhc, Zjn_sc00112.1.g00760.1.sm.mkhc, Zjn_sc00164.1.g00160.1.am.mk, Zjn_sc00180.1.g00130.1.am.mkhc, Zjn_sc00180.1.g00150.1.sm.mkhc, Zjn_sc00184.1.g00280.1.sm.mkhc, Zjn_sc00371.1.g00010.1.sm.mk, Zjn_sc03467.1.g00010.1.am.mk